Pathway: Base excision repair - Altererythrobacter sp. B11
KEGG pathway alb03410
Organism: Altererythrobacter sp. B11 (Prokaryotes > Bacteria > Alphaproteobacteria > Altererythrobacter)
Projected from a reference pathway through KEGG orthologs, so not all of it need apply to this organism.
Class: Genetic Information Processing > Replication and repair

Base excision repair (BER) is the predominant DNA damage repair pathway for the processing of small base lesions, derived from oxidation and alkylation damages. BER is normally defined as DNA repair initiated by lesion-specific DNA glycosylases and completed by either of the two sub-pathways: short-patch BER where only one nucleotide is replaced and long-patch BER where 2-13 nucleotides are replaced. Each sub-pathway of BER relies on the formation of protein complexes that assemble at the site of the DNA lesion and facilitate repair in a coordinated fashion. This process of complex formation appears to provide an increase in specificity and efficiency to the BER pathway, thereby facilitating the maintenance of genome integrity by preventing the accumulation of highly toxic repair intermediates.

Genes
* AEB_P0006: endonuclease III [K10773; EC 3.2.2.-, 4.2.99.18]
* AEB_P0342: uracil-DNA glycosylase [K03648; EC 3.2.2.27]
* AEB_P1444: A/G-specific adenine glycosylase [K03575; EC 3.2.2.31]
* AEB_P3587: DNA-formamidopyrimidine glycosylase [K10563; EC 3.2.2.23, 4.2.99.18]
* AEB_P3265: DNA glycosylase [K01247; EC 3.2.2.21]
* AEB_P2089: conserved hypothetical protein [K21929; EC 3.2.2.27]
* AEB_P1816: DNA polymerase [K21929; EC 3.2.2.27]
* AEB_P0321: exodeoxyribonuclease III [K01142; EC 3.1.11.2]
* AEB_P0600: exodeoxyribonuclease III [K01142; EC 3.1.11.2]
* AEB_P3145: exodeoxyribonuclease III [K01142; EC 3.1.11.2]
* AEB_P0898: DNA polymerase I [K02335; EC 2.7.7.7]
* AEB_P1851: single-stranded-DNA-specific exonuclease RecJ [K07462; EC 3.1.-.-]
* AEB_P1592: DNA ligase (NAD(+)) [K01972; EC 6.5.1.2]
